DEVELOPMENTAL DELAY, IMPAIRED GROWTH, DYSMORPHIC FACIES, AND AXONAL NEUROPATHY
Mus musculus, Rat Genome Database disease ontology annotations

A complex neurologic disorder characterized by impaired motor and intellectual development, hypotonia, poor overall growth, usually with short stature and microcephaly, and subtly dysmorphic facial features. Affected individuals have distal muscle weakness and muscle atrophy resulting in delayed acquisition of motor skills and persistent gait abnormalities.

Identifier: DOID:9001354
Synonyms: DIGFAN
Parent terms: is a axonal neuropathy; is a Facies; is a Developmental Disabilities
Evidence codes: ISO sequence orthology

Genes annotated directly (2):
- Morc2a (microrchidia 2A): ISO from OMIM; ISO from ClinVar PMID:25741868
- Nkap (NFKB activating protein): ISO from ClinVar PMID:25741868
